A KEGG organism pathway
Organism: Gossypium hirsutum (upland cotton) (Eukaryotes > Plants > Eudicots > Mallow family)
Genes are placed on KEGG's reference pathway by orthology. The organism may not use every step.

Interactions and regulation (reference wiring, genes placed by orthology):
  Key: -> activation, -| inhibition, => induced expression, =| repressed expression, --- binding, -+- dissociation, ..> indirect effect, -/- lost interaction, ... state change.
  107912498 [PEX13] is linked to 107886585 [PEX14]/107909668 [PEX14] (relation type not given)
  107902152 [PEX5] is linked to 107886585 [PEX14]/107909668 [PEX14] (relation type not given)

Genes:
  107885926: cytosolic isocitrate dehydrogenase [NADP]-like [K00031; EC 1.1.1.42]
  107888667: isocitrate dehydrogenase [NADP], chloroplastic\/mitochondrial-like [K00031; EC 1.1.1.42]
  107892269: isocitrate dehydrogenase [NADP], chloroplastic\/mitochondrial [K00031; EC 1.1.1.42]
  107893548: isocitrate dehydrogenase [NADP] [K00031; EC 1.1.1.42]
  107895258: isocitrate dehydrogenase [NADP]-like [K00031; EC 1.1.1.42]
  107897570: isocitrate dehydrogenase [NADP] [K00031; EC 1.1.1.42]
  107912878: isocitrate dehydrogenase [NADP] [K00031; EC 1.1.1.42]
  107914238: isocitrate dehydrogenase [NADP], chloroplastic\/mitochondrial [K00031; EC 1.1.1.42]
  107920416: isocitrate dehydrogenase [NADP] isoform X1 [K00031; EC 1.1.1.42]
  107889340: xanthine dehydrogenase 1-like isoform X1 [K00106; EC 1.17.1.4, 1.17.3.2]
  107891396: xanthine dehydrogenase 1 isoform X1 [K00106; EC 1.17.1.4, 1.17.3.2]
  107886061: peroxisomal acyl-coenzyme A oxidase 1 [K00232; EC 1.3.3.6]
  107890640: peroxisomal acyl-coenzyme A oxidase 1 isoform X1 [K00232; EC 1.3.3.6]
  107890952: acyl-coenzyme A oxidase 4, peroxisomal [K00232; EC 1.3.3.6]
  107893796: acyl-coenzyme A oxidase 4, peroxisomal [K00232; EC 1.3.3.6]
  107896523: peroxisomal acyl-coenzyme A oxidase 1 [K00232; EC 1.3.3.6]
  107897986: acyl-coenzyme A oxidase 2, peroxisomal-like [K00232; EC 1.3.3.6]
  107908239: acyl-coenzyme A oxidase 3, peroxisomal-like [K00232; EC 1.3.3.6]
  107912210: peroxisomal acyl-coenzyme A oxidase 1 [K00232; EC 1.3.3.6]
  107913657: acyl-coenzyme A oxidase 2, peroxisomal [K00232; EC 1.3.3.6]
  107924286: peroxisomal acyl-coenzyme A oxidase 1 [K00232; EC 1.3.3.6]
  107933091: acyl-coenzyme A oxidase 3, peroxisomal [K00232; EC 1.3.3.6]
  107938469: acyl-coenzyme A oxidase 3, peroxisomal-like [K00232; EC 1.3.3.6]
  107938470: acyl-coenzyme A oxidase 3, peroxisomal-like [K00232; EC 1.3.3.6]
  107943912: acyl-coenzyme A oxidase, peroxisomal [K00232; EC 1.3.3.6]
  107946128: acyl-coenzyme A oxidase 3, peroxisomal-like [K00232; EC 1.3.3.6]
  107946185: acyl-coenzyme A oxidase 3, peroxisomal [K00232; EC 1.3.3.6]
  121202788: peroxisomal acyl-coenzyme A oxidase 1-like [K00232; EC 1.3.3.6]
  107901637: probable sarcosine oxidase [K00306; EC 1.5.3.1, 1.5.3.7]
  107962338: probable sarcosine oxidase [K00306; EC 1.5.3.1, 1.5.3.7]
  107939631: phytanoyl-CoA dioxygenase [K00477; EC 1.14.11.18]
  121213926: phytanoyl-CoA dioxygenase-like [K00477; EC 1.14.11.18]
  107906707: serine--glyoxylate aminotransferase [K00830; EC 2.6.1.44, 2.6.1.45, 2.6.1.51]
  107939451: serine--glyoxylate aminotransferase [K00830; EC 2.6.1.44, 2.6.1.45, 2.6.1.51]
  107945155: serine--glyoxylate aminotransferase [K00830; EC 2.6.1.44, 2.6.1.45, 2.6.1.51]
  107959294: serine--glyoxylate aminotransferase-like [K00830; EC 2.6.1.44, 2.6.1.45, 2.6.1.51]
  107930932: mevalonate kinase isoform X1 [K00869; EC 2.7.1.36]
  121209455: mevalonate kinase-like isoform X1 [K00869; EC 2.7.1.36]
  107924903: malonyl-CoA decarboxylase, mitochondrial-like isoform X1 [K01578; EC 4.1.1.9]
  107935409: malonyl-CoA decarboxylase, mitochondrial isoform X1 [K01578; EC 4.1.1.9]
  107925923: hydroxymethylglutaryl-CoA lyase, mitochondrial isoform X1 [K01640; EC 4.1.3.4]
  107942773: hydroxymethylglutaryl-CoA lyase, mitochondrial isoform X1 [K01640; EC 4.1.3.4]
  107954312: hydroxymethylglutaryl-CoA lyase, mitochondrial [K01640; EC 4.1.3.4]
  121223515: hydroxymethylglutaryl-CoA lyase, mitochondrial-like [K01640; EC 4.1.3.4]
  107888868: long chain acyl-CoA synthetase 6, peroxisomal isoform X1 [K01897; EC 6.2.1.3]
  107891929: long chain acyl-CoA synthetase 6, peroxisomal isoform X1 [K01897; EC 6.2.1.3]
  107901415: long chain acyl-CoA synthetase 9, chloroplastic [K01897; EC 6.2.1.3]
  107903886: probable acyl-activating enzyme 16, chloroplastic isoform X1 [K01897; EC 6.2.1.3]
  107904465: long chain acyl-CoA synthetase 4 [K01897; EC 6.2.1.3]
  107905012: long chain acyl-CoA synthetase 9, chloroplastic-like [K01897; EC 6.2.1.3]
  107910005: long chain acyl-CoA synthetase 1 isoform X1 [K01897; EC 6.2.1.3]
  107914747: probable acyl-activating enzyme 16, chloroplastic [K01897; EC 6.2.1.3]
  107915105: probable acyl-activating enzyme 16, chloroplastic isoform X2 [K01897; EC 6.2.1.3]
  107922437: long chain acyl-CoA synthetase 2 [K01897; EC 6.2.1.3]
  107922824: long chain acyl-CoA synthetase 9, chloroplastic [K01897; EC 6.2.1.3]
  107924546: long chain acyl-CoA synthetase 4-like [K01897; EC 6.2.1.3]
  107925470: long chain acyl-CoA synthetase 2 isoform X1 [K01897; EC 6.2.1.3]
  107930926: long chain acyl-CoA synthetase 7, peroxisomal [K01897; EC 6.2.1.3]
  107933060: long chain acyl-CoA synthetase 6, peroxisomal isoform X1 [K01897; EC 6.2.1.3]
  107933108: long chain acyl-CoA synthetase 6, peroxisomal-like [K01897; EC 6.2.1.3]
  107934008: long chain acyl-CoA synthetase 8-like [K01897; EC 6.2.1.3]
  107950760: long chain acyl-CoA synthetase 4-like [K01897; EC 6.2.1.3]
  107952077: long chain acyl-CoA synthetase 4 [K01897; EC 6.2.1.3]
  107954029: long chain acyl-CoA synthetase 8 [K01897; EC 6.2.1.3]
  107954375: long chain acyl-CoA synthetase 1 [K01897; EC 6.2.1.3]
  107957228: probable acyl-activating enzyme 16, chloroplastic [K01897; EC 6.2.1.3]
  107962519: long chain acyl-CoA synthetase 9, chloroplastic-like [K01897; EC 6.2.1.3]
  121209457: long chain acyl-CoA synthetase 7, peroxisomal-like isoform X1 [K01897; EC 6.2.1.3]
  121232221: long chain acyl-CoA synthetase 6, peroxisomal-like [K01897; EC 6.2.1.3]
  107909221: nudix hydrolase 19, chloroplastic [K03426; EC 3.6.1.22]
  107942466: nudix hydrolase 19, chloroplastic [K03426; EC 3.6.1.22]
  107943216: nudix hydrolase 19, chloroplastic [K03426; EC 3.6.1.22]
  121220000: nudix hydrolase 19, chloroplastic-like isoform X1 [K03426; EC 3.6.1.22]
  107905725: catalase isozyme 1-like [K03781; EC 1.11.1.6]
  107917962: catalase isozyme 1-like [K03781; EC 1.11.1.6]
  107922122: catalase isozyme 1 [K03781; EC 1.11.1.6]
  107937827: catalase isozyme 2-like [K03781; EC 1.11.1.6]
  107943729: catalase isozyme 2 [K03781; EC 1.11.1.6]
  107894059: superoxide dismutase [Fe] 3, chloroplastic-like [K04564; EC 1.15.1.1]
  107897935: superoxide dismutase [Mn], mitochondrial [K04564; EC 1.15.1.1]
  107904452: superoxide dismutase [Mn], mitochondrial [K04564; EC 1.15.1.1]
  107904849: superoxide dismutase [Mn], mitochondrial [K04564; EC 1.15.1.1]
  107916272: superoxide dismutase [Mn], mitochondrial [K04564; EC 1.15.1.1]
  107919880: superoxide dismutase [Fe] 3, chloroplastic [K04564; EC 1.15.1.1]
  107937992: superoxide dismutase [Fe], chloroplastic isoform X1 [K04564; EC 1.15.1.1]
  107953603: superoxide dismutase [Fe], chloroplastic [K04564; EC 1.15.1.1]
  107889076: superoxide dismutase [Cu-Zn], chloroplastic [K04565; EC 1.15.1.1]
  107891526: superoxide dismutase [Cu-Zn] 2 isoform X1 [K04565; EC 1.15.1.1]
  107891599: superoxide dismutase [Cu-Zn], chloroplastic [K04565; EC 1.15.1.1]
  107893157: superoxide dismutase [Cu-Zn] [K04565; EC 1.15.1.1]
  107895005: superoxide dismutase [Cu-Zn] [K04565; EC 1.15.1.1]
  107895027: superoxide dismutase [Cu-Zn] [K04565; EC 1.15.1.1]
  107906636: LOW QUALITY PROTEIN: superoxide dismutase [Cu-Zn], chloroplastic [K04565; EC 1.15.1.1]
  107935219: superoxide dismutase [Cu-Zn] 2 [K04565; EC 1.15.1.1]
  107937143: superoxide dismutase [Cu-Zn]-like [K04565; EC 1.15.1.1]
  121229296: superoxide dismutase [Cu-Zn], chloroplastic-like [K04565; EC 1.15.1.1]
  107914175: peroxisome biogenesis protein 2 isoform X1 [K06664; EC 2.3.2.27, 2.3.2.36]
  107922868: peroxisome biogenesis protein 2 isoform X1 [K06664; EC 2.3.2.27, 2.3.2.36]
  107937319: peroxisome biogenesis protein 2 isoform X1 [K06664; EC 2.3.2.27, 2.3.2.36]
  107897747: 3-ketoacyl-CoA thiolase 2, peroxisomal [K07513; EC 2.3.1.16]
  107912592: 3-ketoacyl-CoA thiolase 2, peroxisomal [K07513; EC 2.3.1.16]
  107915059: 3-ketoacyl-CoA thiolase 2, peroxisomal [K07513; EC 2.3.1.16]
  107924670: 3-ketoacyl CoA thiolase 1, peroxisomal [K07513; EC 2.3.1.16]
  107954919: 3-ketoacyl CoA thiolase 1, peroxisomal-like [K07513; EC 2.3.1.16]
  107955230: 3-ketoacyl CoA thiolase 1, peroxisomal [K07513; EC 2.3.1.16]
  107930299: tropinone reductase-like 3 [K11147; EC 1.1.-.-]
  107889037: peroxisomal (S)-2-hydroxy-acid oxidase isoform X1 [K11517; EC 1.1.3.15]
  107891743: peroxisomal (S)-2-hydroxy-acid oxidase [K11517; EC 1.1.3.15]
  107897417: peroxisomal (S)-2-hydroxy-acid oxidase GLO4-like [K11517; EC 1.1.3.15]
  107897418: peroxisomal (S)-2-hydroxy-acid oxidase GLO4-like isoform X2 [K11517; EC 1.1.3.15]
  107900597: peroxisomal (S)-2-hydroxy-acid oxidase GLO4 isoform X1 [K11517; EC 1.1.3.15]
  107905969: peroxisomal (S)-2-hydroxy-acid oxidase [K11517; EC 1.1.3.15]
  107916409: peroxisomal (S)-2-hydroxy-acid oxidase GLO4 isoform X1 [K11517; EC 1.1.3.15]
  107916411: peroxisomal (S)-2-hydroxy-acid oxidase GLO4-like isoform X2 [K11517; EC 1.1.3.15]
  107932676: (S)-2-hydroxy-acid oxidase GLO1 [K11517; EC 1.1.3.15]
  107932677: (S)-2-hydroxy-acid oxidase GLO1 [K11517; EC 1.1.3.15]
  107936172: (S)-2-hydroxy-acid oxidase GLO1 [K11517; EC 1.1.3.15]
  107936173: (S)-2-hydroxy-acid oxidase GLO1 [K11517; EC 1.1.3.15]
  107959960: peroxisomal (S)-2-hydroxy-acid oxidase [K11517; EC 1.1.3.15]
  107961836: peroxisomal (S)-2-hydroxy-acid oxidase GLO4 isoform X1 [K11517; EC 1.1.3.15]
  107912763: LOW QUALITY PROTEIN: 2-hydroxyacyl-CoA lyase [K12261; EC 4.1.2.63]
  107912909: 2-hydroxyacyl-CoA lyase-like [K12261; EC 4.1.2.63]
  107912942: delta(3,5)-Delta(2,4)-dienoyl-CoA isomerase, peroxisomal-like [K12663; EC 5.3.3.21]
  107919096: delta(3,5)-Delta(2,4)-dienoyl-CoA isomerase, peroxisomal [K12663; EC 5.3.3.21]
  107909155: peroxisomal 2,4-dienoyl-CoA reductase [(3E)-enoyl-CoA-producing] [K13237; EC 1.3.1.124]
  107928399: peroxisomal 2,4-dienoyl-CoA reductase [(3E)-enoyl-CoA-producing] [K13237; EC 1.3.1.124]
  107928733: peroxisomal 2,4-dienoyl-CoA reductase [(3E)-enoyl-CoA-producing] [K13237; EC 1.3.1.124]
  107945225: peroxisomal 2,4-dienoyl-CoA reductase [(3E)-enoyl-CoA-producing] [K13237; EC 1.3.1.124]
  107947876: peroxisomal 2,4-dienoyl-CoA reductase [(3E)-enoyl-CoA-producing]-like [K13237; EC 1.3.1.124]
  107954590: peroxisome biogenesis protein 16 [K13335]
  107955312: peroxisome biogenesis protein 16 [K13335]
  107945841: peroxisome biogenesis protein 3-2 [K13336]
  107897487: peroxin-1 [K13338; EC 3.6.4.-]
  107902152: peroxisome biogenesis protein 5 isoform X1 [K13342]
  107886585: peroxisomal membrane protein PEX14-like isoform X1 [K13343]
  107909668: peroxisomal membrane protein PEX14 [K13343]
  107912498: peroxisomal membrane protein 13 [K13344]
  107929876: peroxisome biogenesis factor 10 [K13346; EC 2.3.2.27]
  107941296: peroxisome biogenesis factor 10 [K13346; EC 2.3.2.27]
  107958285: peroxisomal membrane protein PMP22-like [K13347]
  121220171: protein sym-1-like [K13347]
  107901239: PXMP2/4 family protein 2 isoform X1 [K13348]
  107905630: PXMP2/4 family protein 4 isoform X1 [K13348]
  107907211: protein SYM1 [K13348]
  107945476: protein Mpv17 [K13348]
  121203481: PXMP2/4 family protein 2-like isoform X1 [K13348]
  107904867: peroxisomal nicotinamide adenine dinucleotide carrier [K13354]
  107927640: peroxisomal adenine nucleotide carrier 1-like [K13354]
  107935413: peroxisomal nicotinamide adenine dinucleotide carrier [K13354]
  107951436: peroxisomal nicotinamide adenine dinucleotide carrier-like [K13354]
  107960612: peroxisomal nicotinamide adenine dinucleotide carrier-like [K13354]
  107962047: peroxisomal nicotinamide adenine dinucleotide carrier isoform X3 [K13354]
  107889164: alcohol-forming fatty acyl-CoA reductase isoform X1 [K13356; EC 1.2.1.84]
  107889483: fatty acyl-CoA reductase 2, chloroplastic [K13356; EC 1.2.1.84]
  107891237: fatty acyl-CoA reductase 2, chloroplastic [K13356; EC 1.2.1.84]
  107891584: alcohol-forming fatty acyl-CoA reductase-like isoform X1 [K13356; EC 1.2.1.84]
  107892577: alcohol-forming fatty acyl-CoA reductase-like [K13356; EC 1.2.1.84]
  107911030: alcohol-forming fatty acyl-CoA reductase-like [K13356; EC 1.2.1.84]
  107932424: fatty acyl-CoA reductase 3-like [K13356; EC 1.2.1.84]
  107949026: fatty acyl-CoA reductase 3-like isoform X1 [K13356; EC 1.2.1.84]
  107953279: fatty acyl-CoA reductase 3 [K13356; EC 1.2.1.84]
  107961703: fatty acyl-CoA reductase 3 [K13356; EC 1.2.1.84]
  107898484: ABC transporter D family member 1 isoform X1 [K25819; EC 7.6.2.4]
  107913671: ABC transporter D family member 1 [K25819; EC 7.6.2.4]
  107925489: ABC transporter D family member 1 [K25819; EC 7.6.2.4]
  107937225: ABC transporter D family member 1-like [K25819; EC 7.6.2.4]
  107945455: ABC transporter D family member 1 [K25819; EC 7.6.2.4]
  107950463: ABC transporter D family member 1-like [K25819; EC 7.6.2.4]

Name of this pathway: Peroxisome - Gossypium hirsutum (upland cotton)
KEGG pathway ghi04146
Class: Cellular Processes > Transport and catabolism

Peroxisomes are essential organelles that play a key role in redox signalling and lipid homeostasis. They contribute to many crucial metabolic processes such as fatty acid oxidation, biosynthesis of ether lipids and free radical detoxification. The biogenesis of peroxisomes starts with the early peroxins PEX3, PEX16 and PEX19 and proceeds via several steps. The import of membrane proteins into peroxisomes needs PEX19 for recognition, targeting and insertion via docking at PEX3. Matrix proteins in the cytosol are recognized by peroxisomal targeting signals (PTS) and transported to the docking complex at the peroxisomal membrane. Peroxisomes' deficiencies lead to severe and often fatal inherited peroxisomal disorders (PD). PDs are usually classified in two groups. The first group is disorders of peroxisome biogenesis which include Zellweger syndrome, and the second group is single peroxisomal enzyme deficiencies.
